C4 acid pathway in Helianthus annuus

Class: Photosynthesis. Proteins placed by automatic annotation (unreviewed entries).

Member: alanine--glyoxylate transaminase (EC 2.6.1.44); glycine transaminase (EC 2.6.1.4). Genes: AOAT2 (HannXRQ_Chr08g0208091, A0A251U202)
  glyoxylate + L-alanine = glycine + pyruvate [RHEA:24248]
  glycine + 2-oxoglutarate = glyoxylate + L-glutamate [RHEA:14089]
Other members. Genes: HannXRQ_Chr16g0498851 (A0A251RVT5), ALAAT2 (HannXRQ_Chr12g0360111, A0A251T0P6), HannXRQ_Chr10g0312021 (A0A251TNF0), HannXRQ_Chr09g0277251 (A0A251U2A7)
